Organism: Aurantimonas aggregata. Proteins placed by automatic annotation (unreviewed entries).

Sub-pathway: 2-oxobutanoate from L-threonine
Step 1 of 1: threonine ammonia-lyase (EC 4.3.1.19). Genes: ilvA (GTW51_18810, A0A6L9MM23)
  L-threonine = 2-oxobutanoate + NH4(+) [RHEA:22108]

Sub-pathway: L-isoleucine from 2-oxobutanoate
Step 1 of 4: acetolactate synthase (EC 2.2.1.6). Genes: ilvN (GTW51_02105, A0A6L9MCD8), GTW51_02115 (A0A6L9MCI0)
  2 pyruvate + H(+) = (2S)-2-acetolactate + CO2 [RHEA:25249]
Step 2 of 4: ketol-acid reductoisomerase (NADP(+)) (EC 1.1.1.86); ketol-acid reductoisomerase [NAD(P)(+)] (EC 1.1.1.383). Genes: ilvC (GTW51_02065, A0A6L9MCH2)
  (2R)-2,3-dihydroxy-3-methylbutanoate + NADP(+) = (2S)-2-acetolactate + NADPH + H(+) [RHEA:22068]
  (2R,3R)-2,3-dihydroxy-3-methylpentanoate + NADP(+) = (S)-2-ethyl-2-hydroxy-3-oxobutanoate + NADPH + H(+) [RHEA:13493]
Step 3 of 4: dihydroxy-acid dehydratase (EC 4.2.1.9). Genes: ilvD (GTW51_00270, A0A6L9MBR3), ilvD (GTW51_22700, A0A6L9MPH5)
  (2R,3R)-2,3-dihydroxy-3-methylpentanoate = (S)-3-methyl-2-oxopentanoate + H2O [RHEA:27694]
  (2R)-2,3-dihydroxy-3-methylbutanoate = 3-methyl-2-oxobutanoate + H2O [RHEA:24809]
Step 4 of 4: branched-chain-amino-acid transaminase (EC 2.6.1.42). Genes: ilvE (GTW51_02820, A0A6L9MDB7)
  L-valine + 2-oxoglutarate = 3-methyl-2-oxobutanoate + L-glutamate [RHEA:24813]
  L-isoleucine + 2-oxoglutarate = (S)-3-methyl-2-oxopentanoate + L-glutamate [RHEA:24801]
  L-leucine + 2-oxoglutarate = 4-methyl-2-oxopentanoate + L-glutamate [RHEA:18321]

Pathway: L-isoleucine biosynthesis (amino-acid biosynthesis) in Aurantimonas aggregata.
